Mycolic acid biosynthesis - Providencia zhejiangensis
KEGG pathway pzn00074
Organism: Providencia zhejiangensis (Prokaryotes > Bacteria > Enterobacteria > Providencia)
The steps and any description are KEGG's general ones. This genome's genes are matched to them by orthology.
Only part of this genome's gene assignments is listed here.
Class: Metabolism > Lipid metabolism

Mycolic acids are alpha-alkyl, beta-hydroxy long-chain fatty acids, which are essential components of the cell walls of mycobacteria and related bacteria such as Nocardia and Rhodococcus. The structures of mycolic acids are composed of a meromycolic chain and an alpha-branch. Functional groups and carbon chain lengths vary depending on the genus, species and strain levels of bacteria. Corynebacteria also synthesize mycolic acids, called corynomycolic acids, which are shorter and less modified than mycobacterial mycolic acids. In mycobacteria, the biosynthetic pathway starts with de novo synthesis and elongation of fatty acids by FAS I and FAS II, respectively. FAS II products undergo further elongation, desaturation and modification to produce meromycolic acids, while carboxylation of very-long-chain acyl-CoA further elongated by FAS I yields carboxyacyl-CoA (alpha-branch). Mycolic beta-ketoester formed by condensation of the activated meromycolic chain and the carboxylated acyl chain, upon reduction, leads to the mature mycolate, TMM (trehalose monomycolate). Mycolyltransferase (Ag85) then catalyzes the transfer of a mycolate from TMM to the cell wall arabinogalactan and to other TMMs to form mAGP and TDM (trehalose dimycolate), respectively.

## Reactions
- Malonyl-CoA + Acyl-carrier protein => Malonyl-[acyl-carrier protein]. Malonyl-CoA + Acyl-carrier protein <=> CoA + Malonyl-[acyl-carrier protein] (R01626, EC 2.3.1.39). Catalysed by [acyl-carrier-protein] S-malonyltransferase: fabD (ACE2AM_08665).
- Apo-[acyl-carrier protein] => Acyl-carrier protein. CoA + Apo-[acyl-carrier protein] <=> Adenosine 3',5'-bisphosphate + Acyl-carrier protein (R01625, EC 2.7.8.7). Catalysed by holo-[acyl-carrier protein] synthase: acpS (ACE2AM_07040); enterobactin synthetase component D / holo-[acyl-carrier protein] synthase: ACE2AM_04155.
